Adenosylcobalamin biosynthesis in Maribacter algarum (ex Zhang et al. 2020)

Class: Cofactor biosynthesis. Proteins placed by automatic annotation (unreviewed entries).

Sub-pathway: adenosylcobalamin from cob(II)yrinate a,c-diamide
Step 2 of 7: corrinoid adenosyltransferase (EC 2.5.1.17). Genes: FEE95_19965 (A0A5S3Q8V1)
  2 cob(II)alamin + reduced [electron-transfer flavoprotein] + 2 ATP = 2 adenosylcob(III)alamin + 2 triphosphate + oxidized [electron-transfer flavoprotein] + 3 H(+) [RHEA:28671]
  2 cob(II)yrinate a,c diamide + reduced [electron-transfer flavoprotein] + 2 ATP = 2 adenosylcob(III)yrinate a,c-diamide + 2 triphosphate + oxidized [electron-transfer flavoprotein] + 3 H(+) [RHEA:11528]
